Organism: Nonomuraea rhodomycinica. Proteins placed by automatic annotation (unreviewed entries).

Sub-pathway: acetyl-CoA from acetate
Step 1 of 2: acetate kinase (EC 2.7.2.1). Genes: ackA (HT134_02495, A0A7Y6IIN8), ackA (HT134_04580, A0A7Y6MA30)
  acetate + ATP = acetyl phosphate + ADP [RHEA:11352]
Step 2 of 2: phosphate acetyltransferase (EC 2.3.1.8). Genes: pta (HT134_04585, A0A7Y6IJY0)
  acetyl-CoA + phosphate = acetyl phosphate + CoA [RHEA:19521]

Pathway: acetyl-CoA biosynthesis (metabolic intermediate biosynthesis) in Nonomuraea rhodomycinica.
